Biotin biosynthesis in Mucilaginibacter gossypii

Class: Cofactor biosynthesis. Proteins placed by automatic annotation (unreviewed entries).

Sub-pathway: 7,8-diaminononanoate from 8-amino-7-oxononanoate (SAM route)
Step 1 of 1: adenosylmethionine--8-amino-7-oxononanoate transaminase (EC 2.6.1.62). Genes: bioA (SAMN05192573_10151, A0A1G7MUL1)
  (8S)-8-amino-7-oxononanoate + S-adenosyl-L-methionine = S-adenosyl-4-methylsulfanyl-2-oxobutanoate + (7R,8S)-7,8-diammoniononanoate [RHEA:16861]

Sub-pathway: biotin from 7,8-diaminononanoate
Step 1 of 2: dethiobiotin synthase (EC 6.3.3.3). Genes: bioD (SAMN05192573_101342, A0A1G7NTD1)
  (7R,8S)-7,8-diammoniononanoate + CO2 + ATP = (4R,5S)-dethiobiotin + ADP + phosphate + 3 H(+) [RHEA:15805]
  (7R,8S)-8-amino-7-(carboxyamino)nonanoate + ATP = (4R,5S)-dethiobiotin + ADP + phosphate + H(+) [RHEA:63684]
Step 2 of 2: biotin synthase (EC 2.8.1.6). Genes: bioB (SAMN05192573_103397, A0A1G7U7H9)
  (4R,5S)-dethiobiotin + (sulfur carrier)-SH + 2 reduced [2Fe-2S]-[ferredoxin] + 2 S-adenosyl-L-methionine = (sulfur carrier)-H + biotin + 2 5'-deoxyadenosine + 2 L-methionine + 2 oxidized [2Fe-2S]-[ferredoxin] [RHEA:22060]
